Organism: Secale cereale

Inferred computationally, by protein orthology, from the curated rice pathway; names of forms and residue numbers follow that pathway's proteins.

Steps (the source gives no order):

(1) Expression of XXT1
Outputs: SECCE7Rv1G0480860
Location: cell wall

(2) Expression of CSLD1
Outputs: SECCE1Rv1G0030160
Location: plasma membrane

(3) Expression of EXPA17
Outputs: SECCE4Rv1G0282250
Location: cell wall

(4) Expression of FH1
Outputs: SECCE3Rv1G0203070
Location: plasma membrane

(5) Expression of SNDP1
Outputs: SECCE2Rv1G0107470
Location: plasma membrane

(6) Expression of AUX1
Outputs: SECCE3Rv1G0199040
Location: plasma membrane

(7) Expression of NOX3
Outputs: SECCE3Rv1G0197080
Location: plasma membrane

(8) Expression of ABIL2
Outputs: SECCE1Rv1G0063390
Location: cytosol

(9) Expression of SAPK10
Outputs: SECCE4Rv1G0224140
Location: cytosol

Members (9): SECCE1Rv1G0030160, SECCE1Rv1G0063390, SECCE2Rv1G0107470, SECCE3Rv1G0197080, SECCE3Rv1G0199040, SECCE3Rv1G0203070, SECCE4Rv1G0224140, SECCE4Rv1G0282250, SECCE7Rv1G0480860

These steps make up the pathway: Development of root hair
Plant Reactome R-SCR-9639861; GO: root hair cell development (GO:0080147)

Part of: Root structure development